Regulon: Bv2_031130_cghd targets (part 1 of 2)
Species: Beta vulgaris
Database: PlantRegMap
Method: promoter scan with the factor's binding motif, no further support

Genes with the motif in their promoter (2699):
Bv_030851z3641 Bv2_041600_hwqq Bv_006690_odwx Bv6_137080_rhus Bv_037451z5979 Bv7_158890_hpoq Bv3_058520_qcpu Bv9_207920_sseh Bv9_210230_iyrq Bv9_213670_unzj Bv9_203580_wysd Bv_041991z8293 Bv9_209070_afxg Bv_033711z4544 Bv_034881z4900 Bv4_080850_jcsy Bv_029821z3359 Bv4_089431z1133 Bv8_189420_rnpq Bv3_061570_mqjt Bv5_117530_sxmu Bv_039291z6799 Bv7_173890_zrch Bv_014951z499 Bv8_182870_ueus
Bv_032441z4085 Bv_030051z3400 Bv_037261z5875 Bv8_183280_nddm Bv_035871z5311 Bv_040781z7579 Bv4_096040_rixm Bv5_114811z1627 Bv9_209080_aeyz Bv_022041z1640 Bv3_060650_iwdw Bv_040711z7540 Bv5_100000_syzz Bv_031711z3883 Bv2_043770_cjqh Bv2_038170_irhh Bv9_202900_ucku Bv1_005660_fmrp Bv_032361z4056 Bv2_040040_pgrz Bv1_011630_mwgz Bv4_091260_sroh Bv5_113531z1611 Bv2_039531z523 Bv_033931z4605
Bv4_079410_tjnk Bv_031461z3805 Bv9_220270_unme Bv_002850_jxgu Bv8_184361z2719 Bv_028851z3105 Bv_042511z8755 Bv_025620_gqac Bv_038311z6365 Bv2_031650_ddui Bv6_144550_ktyn Bv4_078290_pxxw Bv_042431z8671 Bv_022690_necd Bv2_038240_kdso Bv_019481z1185 Bv_012021z370 Bv_021651z1564 Bv_041351z7885 Bv_037161z5854 Bv3_055100_fxjn Bv2_038181z473 Bv_009110_ftjm Bv1_011620_nxoz Bv3_066220_pzhu
Bv5_118620_fwxi Bv_022261z1704 Bv_029441z3252 Bv_030161z3430 Bv3_049830_nuup Bv_025250_rrwy Bv1_008670_jmpr Bv_042121z8438 Bv2_037491z443 Bv1_015200_zfgz Bv_021701z1580 Bv3_055920_xsqm Bv5_098600_hcgi Bv_034001z4624 Bv4_094680_odkh Bv3_061671z791 Bv7_166900_gtxg Bv3_064120_iiqg Bv_030651z3575 Bv1_020340_qiif Bv7_177381z2628 Bv5_100560_ajpa Bv_020461z1358 Bv_040061z7196 Bv7_177900_udmo
Bv5_123970_qfpc Bv8_190860_wgte Bv_027051z2678 Bv4_080760_ypen Bv7_178640_yyqf Bv5_104061z1346 Bv5_100680_njto Bv_034251z4730 Bv3_052160_gjen Bv_021191z1483 Bv_023831z2023 Bv8_192440_wzrq Bv_041281z7849 Bv7_174640_oqha Bv_040111z7204 Bv6_142490_tpyt Bv_024081z2058 Bv9_207691z3127 Bv_027151z2706 Bv_040581z7472 Bv_042181z8499 Bv2_036230_wjts Bv5_109400_gjgi Bv6_129300_cywc Bv6_151790_epnc
Bv4_093450_psuk Bv5_102410_wdkp Bv1_012490_rxmf Bv_023660_djfg Bv4_077731z959 Bv4_076950_qikh Bv4_089370_djjd Bv6_130880_ftcw Bv_034971z4954 Bv3_059700_dtto Bv7_170520_ktic Bv_003560_weyi Bv_024501z2118 Bv2_047910_kwwi Bv_030451z3541 Bv_038251z6339 Bv3_061160_amou Bv_041951z8273 Bv6_145410_cfkq Bv5_112550_upqh Bv_042861z9027 Bv_038861z6610 Bv_041061z7714 Bv4_093580_cxww Bv9_208811z3177
Bv6_143630_eesw Bv9_217860_dfdu Bv7_164050_fwkz Bv_038921z6643 Bv5_123101z1670 Bv_022841z1809 Bv5_115510_maqe Bv_042741z8939 Bv_039501z6887 Bv8_202010_iofh Bv_042511z8750 Bv_040581z7475 Bv_031301z3777 Bv_038311z6385 Bv4_093421z1174 Bv6_128900_npwc Bv6_132220_kras Bv_035981z5348 Bv_024831z2196 Bv9_203060_rnop Bv3_053490_ipgs Bv_026031z2451 Bv_019231z1107 Bv7_164460_njej Bv_035421z5106
Bv8_182130_qwne Bv8_185350_coot Bv_017580_jjqn Bv_036231z5444 Bv_021471z1522 Bv_037011z5749 Bv_014861z493 Bv8_189720_opmr Bv8_188490_iywu Bv_040901z7644 Bv3_058840_uoxq Bv_011341z344 Bv5_126030_saqg Bv3_065980_aghz Bv_041061z7727 Bv5_108011z1410 Bv_007300_ffrk Bv_021360_zurn Bv_028031z2883 Bv8_195930_sasq Bv_029501z3287 Bv_024741z2172 Bv7_165180_jxmy Bv3_049900_mmtj Bv2_025400_twzr
Bv4_092370_cxsc Bv_030161z3429 Bv6_143730_mggd Bv_041811z8150 Bv_026201z2485 Bv4_071490_ewph Bv_040791z7588 Bv_020941z1437 Bv6_143321z2007 Bv_026911z2655 Bv9_219390_qgqq Bv3_068020_ojjx Bv_042611z8819 Bv7_170100_tnms Bv_026881z2645 Bv_025881z2408 Bv_019690_zmtq Bv_038701z6531 Bv_037411z5964 Bv6_143260_qgzy Bv_021781z1588 Bv6_145681z2107 Bv_033881z4599 Bv_021701z1581 Bv_039111z6724
Bv_029501z3284 Bv_017820_pkkw Bv1_016450_twtk Bv_042111z8423 Bv_036341z5509 Bv_027790_kxwg Bv_022001z1628 Bv_032951z4290 Bv_042951z9144 Bv5_109100_jisg Bv1_011120_uwzm Bv2_035040_dhea Bv7_171270_mgfh Bv4_084550_swud Bv_024101z2059 Bv2_033350_cyas Bv_042651z8862 Bv7_166661z2522 Bv8_187440_uxas Bv_020630_anuu Bv1_009040_tepj Bv_026751z2620 Bv4_088831z1130 Bv5_108330_nomq Bv9_207710_demp
Bv_034241z4721 Bv6_143600_eaxn Bv_003531z108 Bv4_081830_goqc Bv_036801z5678 Bv6_136320_cinr Bv_032271z4036 Bv_033970_sqre Bv6_145070_sytw Bv5_125820_qdgs Bv_039381z6837 Bv6_138830_sgey Bv5_114700_kujg Bv_025461z2320 Bv_042101z8418 Bv9_222350_sxit Bv3_054900_nows Bv_039261z6793 Bv1_013821z179 Bv_021591z1552 Bv9_220440_igem Bv_039901z7107 Bv_039611z6953 Bv1_020350_jdhh Bv_041751z8113
Bv2_040210_pest Bv2_025930_ttus Bv_037401z5945 Bv_001800_qtmh Bv3_053400_jttk Bv1_005980_yzzj Bv3_065840_uspi Bv_028031z2886 Bv5_103430_ypqf Bv_028841z3102 Bv1_010540_cywf Bv1_015690_cetq Bv_032781z4204 Bv_029711z3345 Bv8_200270_rdid Bv_041081z7755 Bv8_186820_khtm Bv_030070_imzw Bv6_137380_hjoj Bv_018971z1045 Bv_024771z2182 Bv5_099720_kaxi Bv4_083850_peoe Bv_032251z4030 Bv_037211z5862
Bv4_079160_yqmj Bv9_207051z3087 Bv_042701z8905 Bv_037981z6200 Bv6_153480_ahsh Bv1_011580_mkwp Bv_015190_zjcg Bv9_213290_wgto Bv_041851z8210 Bv_021971z1624 Bv9_203240_qoku Bv_025881z2422 Bv9_207951z3140 Bv_036641z5605 Bv_042281z8571 Bv_037411z5963 Bv2_040371z552 Bv5_100930_ycpu Bv8_201921z3000 Bv_017121z709 Bv3_056481z716 Bv_041401z7919 Bv8_195850_giqy Bv_042741z8941 Bv_022130_tnqd
Bv3_068750_ydou Bv1_013560_wwyy Bv_037741z6082 Bv_024891z2224 Bv9_211510_xaaa Bv_028411z2981 Bv7_163660_qugz Bv4_087391z1114 Bv3_058270_ohwm Bv_039261z6787 Bv_024431z2104 Bv1_008060_qxty Bv_039401z6863 Bv6_136890_dsgd Bv5_126390_ujnx Bv_019011z1052 Bv_030511z3557 Bv_038621z6518 Bv5_101950_siwa Bv_037501z6008 Bv_033951z4616 Bv5_126540_resx Bv1_008470_hgmo Bv_017271z742 Bv_037891z6159
Bv_034471z4805 Bv7_173720_annq Bv2_025480_npea Bv_034630_pipy Bv_021290_juzo Bv_039811z7063 Bv9_204350_zhrd Bv_034351z4756 Bv_024121z2063 Bv_022961z1836 Bv_034101z4665 Bv4_095880_ctsq Bv_005481z164 Bv6_131530_fued Bv_042401z8640 Bv1_013721z176 Bv2_023680_fnft Bv7_175330_msra Bv4_092580_ogsa Bv_042651z8855 Bv_011560_xfpu Bv8_186230_yksg Bv6_127800_chpr Bv_043021z9205 Bv3_056641z717
Bv_038251z6347 Bv5_102081z1331 Bv3_069340_itxk Bv_040671z7522 Bv_040781z7581 Bv_019441z1161 Bv9_216510_zaxc Bv5_113620_mtgp Bv_019780_xarg Bv_027381z2763 Bv4_094640_yxsu Bv6_140810_tmys Bv8_197961z2942 Bv_029421z3240 Bv_018641z985 Bv_034751z4855 Bv_033191z4371 Bv9_220850_qfqq Bv_020171z1317 Bv_037701z6068 Bv6_136501z1827 Bv2_023870_zuis Bv8_202070_yasq Bv_039371z6826 Bv_042121z8435
Bv7_168831z2579 Bv_034181z4689 Bv6_141600_yqyc Bv_041391z7901 Bv_039341z6813 Bv9_208181z3145 Bv7_163411z2367 Bv2_043610_fsxe Bv2_038030_ryrn Bv2_038200_ezcp Bv_041231z7817 Bv_017250_ifes Bv_035871z5314 Bv4_076140_yafk Bv5_110620_yqwe Bv_000581z14 Bv4_091491z1143 Bv_039111z6710 Bv2_025120_nfyw Bv_036691z5629 Bv6_135760_diwe Bv_030841z3639 Bv_030291z3472 Bv_042291z8578 Bv6_144780_xrir
Bv4_096470_fiks Bv6_155931z2233 Bv_020291z1337 Bv_042661z8875 Bv_030331z3505 Bv6_134930_xymp Bv2_038551z492 Bv1_016670_moan Bv4_079110_tgus Bv3_065720_zmgf Bv1_012131z102 Bv2_036740_hhax Bv_024881z2212 Bv_034021z4628 Bv_038881z6623 Bv2_042510_dwuo Bv9_203780_cfeg Bv4_086770_qkik Bv7_179730_pddx Bv6_147610_hxmy Bv_036761z5665 Bv2_030200_phzn Bv_009081z276 Bv_022841z1807 Bv6_136170_gphr
Bv_013781z432 Bv4_091180_ntuh Bv_008491z264 Bv_034231z4715 Bv5_121280_hnkw Bv4_084260_sfdz Bv_031471z3808 Bv_026361z2504 Bv8_187740_rraa Bv2_037770_ueke Bv3_055541z705 Bv7_166821z2529 Bv5_099770_qkow Bv8_197690_cgew Bv8_192930_jdmz Bv_034550_swkh Bv_042881z9059 Bv_038141z6285 Bv_025881z2414 Bv2_047360_scgp Bv4_080560_eogg Bv1_013280_xarj Bv_033301z4415 Bv9_202920_taet Bv_017311z751
Bv3_059530_spsy Bv_041641z8060 Bv7_161590_ncwj Bv1_005180_ysgz Bv_038311z6364 Bv7_172550_rtry Bv4_096710_fuah Bv_006881z211 Bv7_178530_cfct Bv_029650_nnog Bv2_037080_ecai Bv_036350_drmf Bv5_126250_caza Bv_037401z5952 Bv1_011660_ooff Bv_002740_jipx Bv3_051210_euiy Bv_030711z3596 Bv3_060041z770 Bv_042181z8496 Bv_010740_jney Bv1_002201z6 Bv5_126901z1784 Bv4_097380_fwxh Bv_029401z3236
Bv9_221510_mwpu Bv2_036560_hgny Bv4_081410_xptr Bv_038081z6260 Bv_038650_eydy Bv_041071z7739 Bv_029591z3297 Bv4_096231z1270 Bv8_187580_sdyx Bv_037361z5919 Bv8_191170_fzxr Bv6_148960_jdjm Bv9_217400_kjwi Bv_025471z2328 Bv5_115300_cjoq Bv_036141z5402 Bv_031651z3853 Bv5_105220_qoay Bv1_022311z304 Bv3_059930_rpsg Bv6_138170_rngc Bv_034421z4777 Bv_023471z1956 Bv5_118310_wyqi Bv5_102610_zdhc
Bv_042881z9043 Bv_040181z7264 Bv6_147650_tjuc Bv_041791z8142 Bv1_009610_srpg Bv_042281z8572 Bv_034911z4932 Bv8_186200_nsez Bv_040461z7393 Bv_019361z1152 Bv_036481z5559 Bv5_116670_fktp Bv_040971z7661 Bv_035741z5237 Bv_032161z3987 Bv5_123010_fnfe Bv_029671z3323 Bv9_218590_cowo Bv9_211021z3249 Bv6_147220_soga Bv_038511z6471 Bv_011520_xigp Bv7_176160_wntt Bv5_125800_pquk Bv9_214110_qsgt
Bv2_046971z648 Bv_040331z7343 Bv8_190350_qmcx Bv_035711z5219 Bv2_028350_oryw Bv_017910_neyf Bv2_047350_resw Bv_031881z3933 Bv_039621z6959 Bv7_164890_itqu Bv_037931z6185 Bv1_021710_dhqz Bv1_004930_wapg Bv6_137110_iisk Bv_022101z1654 Bv8_202060_ghww Bv_016630_ikos Bv_042161z8456 Bv9_223290_ufog Bv_040181z7256 Bv9_210330_iext Bv_031861z3931 Bv6_148590_xhag Bv_007151z220 Bv_040501z7421
Bv6_145411z2099 Bv_031421z3797 Bv5_108300_kmpu Bv9_204400_rgmf Bv4_074080_qjaa Bv_039961z7125 Bv_025970_gzjj Bv2_027230_ayfk Bv_017661z818 Bv6_142150_xafo Bv_000461z2 Bv_042371z8620 Bv1_012081z101 Bv6_130640_ssnu Bv1_016080_jghi Bv_032191z4008 Bv5_112671z1580 Bv_005340_fsgj Bv4_091290_adhs Bv9_213351z3294 Bv_032391z4062 Bv8_186360_okkj Bv_027480_tojk Bv_024011z2047 Bv4_084920_czsm
Bv_033151z4329 Bv_023081z1854 Bv_038011z6223 Bv_002061z65 Bv9_211460_ccox Bv_028421z2985 Bv2_040940_mjaj Bv_021651z1569 Bv_042511z8736 Bv_042981z9175 Bv6_128630_rztj Bv_040811z7604 Bv3_056661z719 Bv_019061z1085 Bv_017681z825 Bv9_221971z3331 Bv7_158160_wmns Bv_037211z5863 Bv5_118020_mmfg Bv9_207120_yuza Bv_037720_smnj Bv6_149810_hkhk Bv5_105330_xnyx Bv6_136600_detz Bv_029121z3156
Bv5_110290_sygo Bv_027260_azss Bv3_069890_dmdh Bv1_020960_jwip Bv2_035771z391 Bv_036881z5701 Bv5_116440_fwsd Bv_017291z747 Bv5_109690_wufg Bv_021001z1457 Bv2_040730_krzq Bv_036081z5380 Bv_024571z2129 Bv4_072540_oznc Bv_042921z9111 Bv6_144930_oqgf Bv_015511z527 Bv5_101460_wkzn Bv7_161010_ykjm Bv1_022610_fnkg Bv1_006010_wkoi Bv_012770_qurk Bv6_152250_jpeo Bv1_021160_iidu Bv_029421z3243
Bv1_022430_pswc Bv_028421z2986 Bv4_074720_imyk Bv_019130_hmzh Bv_032411z4071 Bv_033501z4474 Bv3_059640_qduu Bv9_204020_mzyp Bv9_220880_hnnr Bv_011791z361 Bv6_142400_kncf Bv_022561z1750 Bv_040461z7395 Bv9_204971z3039 Bv_036231z5454 Bv5_116800_tssy Bv3_054760_egom Bv_018241z906 Bv_040021z7178 Bv8_195240_dpnt Bv_035421z5107 Bv2_039590_osmp Bv_032641z4167 Bv_018500_xnnc Bv2_032910_fdft
Bv7_157420_nccy Bv_042811z9007 Bv_033811z4569 Bv2_039010_kiat Bv_026151z2481 Bv6_143361z2009 Bv4_096220_xhhn Bv_020961z1446 Bv5_120131z1663 Bv5_120340_ugnh Bv1_019330_aagp Bv4_084560_mykm Bv7_161580_qwhx Bv6_134470_cntf Bv_029020_fgyx Bv7_177391z2633 Bv_041851z8222 Bv_042071z8380 Bv6_131791z1807 Bv_041851z8201 Bv_039591z6937 Bv2_046960_yzfq Bv5_097860_djks Bv_030230_pygf Bv_020031z1305
Bv6_135510_gpuw Bv9_218180_mcmt Bv_021631z1560 Bv1_015540_xjzn Bv9_202270_kwgu Bv7_178840_cuuc Bv_038251z6336 Bv5_113710_gmoa Bv5_123050_hxqd Bv_025211z2276 Bv5_102240_dhjp Bv5_115751z1638 Bv_026581z2577 Bv4_095310_mzch Bv_033151z4338 Bv9_210300_mfjt Bv5_109770_jcfd Bv_029471z3276 Bv6_139901z1888 Bv_022291z1708 Bv_027421z2770 Bv8_190380_fcje Bv7_157531z2277 Bv_036231z5453 Bv_031060_tqrg
Bv1_013901z187 Bv2_024670_tofd Bv2_031960_oaoz Bv9_203880_onde Bv5_125610_jtzz Bv_041311z7859 Bv4_082610_eoyt Bv6_129690_uwxt Bv_036141z5401 Bv2_035530_xpxj Bv6_143991z2035 Bv2_031160_fxkg Bv_031721z3887 Bv9_204490_pnoh Bv4_088670_fasm Bv_037461z5983 Bv_032221z4017 Bv4_095381z1244 Bv_008370_faie Bv1_006600_jood Bv5_104860_wywm Bv_032941z4272 Bv_023951z2038 Bv_027541z2798 Bv_039571z6928
Bv6_131490_hxfj Bv_038861z6594 Bv4_071270_mqwu Bv5_124170_uuki Bv3_063210_gyjq Bv_011380_hgom Bv_011890_ujow Bv1_009660_ixnc Bv_022101z1655 Bv4_078530_skuh Bv1_021681z284 Bv_019201z1097 Bv7_162690_iamz Bv6_138680_diou Bv3_056910_oacn Bv4_095070_rmpj Bv_042291z8575 Bv4_078140_jkzt Bv_042551z8776 Bv_022251z1700 Bv9_208651z3170 Bv_037701z6073 Bv2_039720_mzqr Bv5_126110_gkfc Bv_011080_rgnn
Bv5_105530_moyp Bv7_166090_ukmq Bv_021061z1459 Bv1_014450_rqru Bv_040791z7590 Bv2_023460_yfhy Bv9_207691z3126 Bv3_051490_hzom Bv4_086550_hiqq Bv_021931z1617 Bv_038011z6225 Bv5_120480_xdko Bv2_041390_fjuq Bv2_047670_nidt Bv8_191890_zdcr Bv1_008120_hsxz Bv5_108240_eqtc Bv4_087601z1120 Bv1_014481z217 Bv_039721z7031 Bv2_027320_huue Bv_041690_hfhm Bv9_212021z3267 Bv_028520_zmte Bv_041601z8034
Bv3_070640_kywn Bv6_128810_fjft Bv_016831z664 Bv_037461z5986 Bv6_139960_dwyx Bv1_011850_gqya Bv_019441z1164 Bv4_096740_puhw Bv_039421z6875 Bv7_179550_dehi Bv_026410_hops Bv_019370_krgj Bv_025411z2304 Bv_006720_ehqo Bv_040501z7437 Bv4_072570_kaxr Bv5_099780_hkou Bv6_154030_yxie Bv_031470_pjhz Bv_034201z4700 Bv8_183810_zcfp Bv_041971z8285 Bv3_050400_dcck Bv_015601z534 Bv_030880_hhcg
Bv1_001260_iquc Bv6_147820_ycaj Bv_038301z6361 Bv_022841z1815 Bv_035701z5211 Bv5_110890_sxxm Bv7_178560_dfzh Bv3_061600_hpkt Bv_038991z6662 Bv_041590_mfod Bv5_103170_nahq Bv_037151z5842 Bv7_171690_cokm Bv4_094600_fkfs Bv_042161z8455 Bv6_128360_mydi Bv_039681z7014 Bv3_052570_chkw Bv1_018950_skch Bv_031661z3860 Bv_027681z2832 Bv_017841z858 Bv_035571z5152 Bv_028801z3068 Bv9_215330_jixx
Bv6_154060_rzns Bv_019221z1104 Bv8_198220_hrfx Bv4_080331z964 Bv_037021z5775 Bv9_215230_rtxg Bv9_210910_xtfd Bv8_183640_szyh Bv7_170980_nmfk Bv_009860_qxar Bv6_134150_dayw Bv9_212270_wrmo Bv_017600_emfn Bv4_072260_cjxc Bv_032951z4286 Bv_037101z5827 Bv_022131z1663 Bv1_015530_npcq Bv1_003140_sdgn Bv3_069081z874 Bv_040721z7544 Bv8_198530_exqd Bv1_017750_aezd Bv4_084461z1029 Bv2_026820_qkgn
Bv_042421z8658 Bv_038291z6352 Bv3_067150_nzaq Bv9_222910_gqdw Bv_023491z1960 Bv_026831z2635 Bv_018771z999 Bv_036591z5588 Bv_036151z5413 Bv2_035461z385 Bv8_196540_tgwd Bv9_225801z3374 Bv7_165920_tjif Bv7_160980_hyzw Bv5_107450_jjga Bv8_201100_gtcu Bv8_191480_yepp Bv_041661z8085 Bv9_210591z3243 Bv1_011570_dmja Bv_024891z2220 Bv_038451z6451 Bv_034041z4639 Bv_031421z3801 Bv7_156751z2268
Bv_040581z7479 Bv8_190910_kdwr Bv9_203920_xdop Bv7_167620_hhcm Bv_043081z9267 Bv4_096440_zcra Bv2_047721z674 Bv6_134080_qgyi Bv7_162910_yexh Bv_033931z4611 Bv3_049800_hoee Bv_035121z5019 Bv_033571z4498 Bv_002501z83 Bv4_084070_iajy Bv_041391z7899 Bv_041351z7883 Bv_037561z6018 Bv2_033920_ymqp Bv7_166950_gwom Bv1_020230_ssoy Bv_036881z5698 Bv_042071z8386 Bv7_161080_wxsr Bv_039640_dtuh
Bv7_178850_ydce Bv_026491z2553 Bv3_057050_qgaj Bv_037141z5841 Bv7_165070_yfgy Bv6_130740_eapp Bv_037481z6000 Bv_019731z1260 Bv7_179270_tieg Bv_025721z2375 Bv_042571z8807 Bv6_150540_fhmj Bv_000140_euky Bv8_189761z2887 Bv2_035690_efqh Bv_035241z5047 Bv8_189721z2882 Bv_024621z2140 Bv6_143310_rcmf Bv_041501z7975 Bv2_025680_cagi Bv7_161620_ddad Bv2_035521z388 Bv6_141200_eyza Bv3_068980_qhrm
Bv9_206520_irex Bv1_021700_oqoh Bv8_198610_rfoi Bv3_067080_znum Bv1_011701z93 Bv2_031050_ksmi Bv_039351z6819 Bv_042551z8780 Bv7_164911z2448 Bv6_139820_sgma Bv2_046271z626 Bv_042011z8337 Bv_035591z5158 Bv4_076290_hmfk Bv_036741z5655 Bv4_094380_qpmc Bv5_107461z1394 Bv_019961z1299 Bv7_164700_dmzc Bv3_050410_owet Bv9_206430_pjmo Bv_041151z7788 Bv6_144860_qitg Bv1_010940_yjik Bv5_124840_icpz
Bv3_061810_mtco Bv_027560_ifdn Bv6_145130_opxd Bv5_111300_jjhq Bv_022681z1778 Bv4_086900_rigp Bv8_201830_dama Bv_034231z4714 Bv4_092350_tjty Bv9_207911z3137 Bv_025881z2418 Bv3_069331z885 Bv6_145101z2085 Bv9_218160_yadt Bv_038171z6305 Bv_033651z4515 Bv6_154250_dhky Bv3_055521z704 Bv9_217490_wqqe Bv6_142010_npsj Bv7_170240_hrnz Bv_031520_fxmq Bv9_212421z3278 Bv2_044251z594 Bv_035091z5005
Bv5_116140_oroo Bv8_184230_jmho Bv6_149501z2180 Bv4_085190_omnk Bv8_188610_mfze Bv3_061960_nssa Bv2_029510_wyyf Bv9_215180_nrnk Bv_033821z4574 Bv8_192720_efum Bv_022810_zmiu Bv_006140_okpf Bv9_214190_coof Bv6_139340_xksu Bv9_207290_ycqo Bv1_004860_eusz Bv_039681z7015 Bv4_077360_rcip Bv6_153680_xpep Bv_040391z7372 Bv_038461z6454 Bv_030581z3567 Bv7_166401z2515 Bv_042561z8788 Bv_033501z4471
Bv_038511z6466 Bv_041851z8211 Bv_027601z2812 Bv4_084590_khcr Bv6_130890_tuxt Bv5_110971z1504 Bv5_119221z1656 Bv3_069290_wehr Bv9_220730_ohkq Bv1_011860_qkpi Bv1_013430_rnck Bv4_086040_soto Bv_014100_jike Bv4_092890_ywzc Bv4_085651z1064 Bv4_077120_grco Bv_041531z8002 Bv6_141300_xgok Bv7_175150_yuax Bv_042221z8532 Bv7_176220_zjwt Bv6_133710_eszy Bv_025511z2331 Bv1_006500_ooma Bv_029421z3241
Bv3_048050_woko Bv_040601z7493 Bv_030771z3616 Bv_037470_irms Bv_005520_ekpg Bv7_179950_yosk Bv_020090_pfuh Bv_037941z6192 Bv_006450_cyhp Bv9_225800_dfhx Bv_012730_snaz Bv3_048450_nefc Bv_030801z3624 Bv6_127370_cwir Bv_018030_zeak Bv4_083870_ajdh Bv1_014820_xsjz Bv_021521z1530 Bv1_014720_ctzw Bv6_136110_trko Bv_042741z8947 Bv9_205080_mneh Bv1_001050_eaih Bv1_021060_naid Bv9_222690_dzdq
Bv_030941z3680 Bv2_035461z386 Bv6_136540_wszu Bv3_056160_ades Bv_017991z871 Bv1_014960_wioe Bv_000920_iiet Bv_024000_onxc Bv_030440_qjqd Bv_041231z7814 Bv5_124010_njom Bv6_144600_nkze Bv_042011z8329 Bv_038561z6493 Bv8_192781z2923 Bv2_035180_exdm Bv3_051870_pyfe Bv8_190470_fhpe Bv_042331z8603 Bv5_121980_srcs Bv9_205310_zyqz Bv3_057840_udtk Bv_042961z9152 Bv5_115770_fjse Bv7_166261z2509
Bv_025141z2266 Bv6_156421z2261 Bv5_107680_opkg Bv_040971z7660 Bv_022011z1629 Bv2_036440_xjzx Bv5_124090_eozh Bv5_101890_okix Bv_036411z5531 Bv_026731z2617 Bv4_073550_dxeu Bv5_110490_uyad Bv9_210670_faih Bv_034640_ddwk Bv5_108691z1423 Bv8_199270_qpxd Bv6_137910_fhjj Bv6_148990_wzwr Bv3_051010_swoz Bv_039661z7003 Bv_025791z2391 Bv2_043400_msgr Bv_018451z960 Bv_012130_hnqh Bv7_166251z2506
Bv8_187431z2775 Bv7_177071z2615 Bv8_191471z2914 Bv_041081z7749 Bv_030981z3692 Bv6_139720_hfgn Bv_033181z4348 Bv4_086190_uwnr Bv_042381z8628 Bv_030651z3574 Bv_024041z2050 Bv6_131370_hjwf Bv_028680_ketm Bv5_106540_xesd Bv_031121z3734 Bv_026131z2479 Bv_036351z5518 Bv_006530_uura Bv3_065510_eeis Bv5_115820_kwow Bv_037931z6181 Bv9_225310_xznz Bv_034951z4951 Bv_041791z8141 Bv_031661z3857
Bv_023700_yrnh Bv_036650_pqzq Bv_036881z5709 Bv6_141960_wfxc Bv_037161z5855 Bv_028440_jusw Bv8_184330_iuam Bv_041281z7852 Bv7_165080_eeif Bv_036481z5556 Bv_035101z5007 Bv5_103500_rmra Bv_002790_djxe Bv9_209550_dzrm Bv_032851z4244 Bv2_035810_fdtk Bv_042801z8992 Bv7_179931z2671 Bv4_088380_qpyy Bv5_113720_aecf Bv6_138770_wjdy Bv8_192520_xxoc Bv3_069620_wune Bv1_019120_yrhm Bv_001540_qopd
Bv8_201580_ruit Bv7_165121z2458 Bv_043041z9231 Bv5_120040_incc Bv_018781z1000 Bv8_197360_smmk Bv_037471z5991 Bv_032401z4068 Bv_017181z721 Bv6_136070_jajm Bv6_138341z1850 Bv8_196410_ikia Bv7_162350_hsrq Bv_029181z3174 Bv_039671z7012 Bv_024171z2079 Bv7_164270_mkus Bv_038121z6276 Bv9_217260_wfje Bv_036341z5512 Bv6_156081z2239 Bv_041901z8238 Bv_028411z2980 Bv1_011950_zxun Bv6_134510_ftsu
Bv_031751z3901 Bv4_094451z1216 Bv6_152830_uyyh Bv5_113161z1604 Bv9_210240_ukhp Bv3_049930_fnoe Bv_027911z2866 Bv2_043320_mwxc Bv5_101240_qxkn Bv_028811z3073 Bv_022041z1639 Bv5_113700_haqw Bv4_080320_pjye Bv5_116100_sjxf Bv9_213780_dswk Bv_023071z1852 Bv9_206270_fnhk Bv7_168910_eyqm Bv_026541z2566 Bv_041411z7922 Bv_023320_wdjk Bv_023951z2039 Bv5_113101z1602 Bv1_005540_tegu Bv5_112200_huhc
Bv_027681z2833 Bv_041651z8071 Bv3_053560_yhdc Bv_042631z8849 Bv5_111890_duxs Bv_030401z3535 Bv4_086230_okdj Bv6_156431z2262 Bv2_047640_nnei Bv8_183841z2711 Bv2_037580_kgso Bv_030640_whpa Bv_032330_womh Bv_018641z982 Bv_033151z4343 Bv_037451z5974 Bv_034751z4858 Bv_010741z332 Bv_031191z3747 Bv_028861z3107 Bv_039131z6743 Bv7_163150_tchj Bv_032260_mohk Bv8_189660_pqak Bv_042040_uoye
Bv9_209860_nxnd Bv9_203140_wsin Bv9_220650_jyxf Bv_027121z2699 Bv_024891z2219 Bv8_201130_imok Bv_041791z8134 Bv6_134100_jktd Bv6_145380_gosp Bv_034731z4850 Bv_039191z6757 Bv6_130630_prrx Bv4_095970_gqwc Bv_004350_hhxi Bv_021751z1586 Bv_029701z3328 Bv_040681z7527 Bv_036461z5545 Bv_041661z8087 Bv_026701z2602 Bv7_161201z2315 Bv4_086110_xxts Bv7_167891z2564 Bv2_037660_inmm Bv7_158070_naqm
Bv7_160451z2297 Bv2_043680_qfjt Bv9_212930_oyjq Bv3_068650_fgmk Bv_024920_jrpw Bv_029171z3163 Bv4_077940_kwgs Bv5_112080_sdus Bv_024861z2209 Bv3_068290_fqpc Bv3_061250_sjdx Bv3_057260_qzpk Bv1_008190_ieoz Bv5_126391z1770 Bv5_114480_jwho Bv_035581z5154 Bv2_027920_gfoe Bv1_023210_chuj Bv_020180_fkpq Bv_041821z8156 Bv_028690_ofeh Bv_040731z7547 Bv2_034490_udsn Bv6_150180_ytea Bv_006151z191
Bv4_082360_zzxz Bv_038751z6554 Bv2_030450_ocqz Bv_017190_rxhh Bv9_208850_yrcj Bv_032581z4125 Bv5_124011z1687 Bv_004910_fspq Bv_024121z2064 Bv_001650_cjds Bv_029851z3363 Bv_035701z5206 Bv_027381z2760 Bv_026721z2611 Bv5_103960_xemt Bv1_013360_dgkt Bv8_184830_ufws Bv6_148451z2175 Bv_025721z2372 Bv2_047790_oiiu Bv_024741z2177 Bv6_144880_igry Bv9_224320_jxnd Bv_021951z1619 Bv8_185481z2731
Bv1_006270_xxie Bv3_066051z815 Bv1_014501z218 Bv4_074570_pkiz Bv_033371z4435 Bv_018871z1018 Bv7_164150_rkin Bv_042611z8825 Bv7_159300_dtth Bv_042691z8887 Bv9_203860_ewyw Bv5_117130_ruyj Bv_035331z5086 Bv9_209330_wtoq Bv_041281z7854 Bv4_070850_ydmi Bv_013100_mxwo Bv_016800_hwqi Bv_040331z7348 Bv_041721z8106 Bv2_036930_rjpn Bv_014201z458 Bv9_208610_qxzi Bv_022250_styd Bv7_162340_gxcf
